Organism: Ceratophyllum demersum
Source: MapMan bin assignment (PLAZA 5.0)

Genes assigned to this bin (1):
- CDE01G0158

MapMan bin: RNA biosynthesis > RNA polymerase II-dependent transcription > RNA polymerase-II assembly and nuclear import > assembly factor (RPAP3)
Identifier: 15.3.1.1
Parent bin: RNA biosynthesis > RNA polymerase II-dependent transcription > RNA polymerase-II assembly and nuclear import
